Heme O biosynthesis in Legionella clemsonensis

Class: Porphyrin-containing compound metabolism. Proteins placed by automatic annotation (unreviewed entries).

Sub-pathway: heme O from protoheme
Step 1 of 1: heme o synthase (EC 2.5.1.141). Genes: ctaB (clem_03370, A0A222P061)
  heme b + (2E,6E)-farnesyl diphosphate + H2O = Fe(II)-heme o + diphosphate [RHEA:28070]
